Pyruvate metabolism in Cnuella takakiae RG1 1
Subsystem of EMBL GEMs Cnuella takakiae RG1 1, a genome-scale metabolic model of Cnuella takakiae RG1 1. It holds 6 reactions and 5 genes.
The model file names no subsystems; reactions are grouped by the subsystem or pathway that their identifiers have in BiGG, VMH, KEGG or MetaCyc, so a group may be only a fragment of its pathway.

reaction | equation | compartment | EC | gene rule | PMID
Acetyl-CoA synthetase | Acetate + ATP + CoA → Acetyl-CoA + AMP + Diphosphate | cytosol | 6.2.1.1 | WP_073048297.1 | -
Phosphotransacetylase | Acetyl-CoA + Phosphate ⇌ Acetyl phosphate + CoA | cytosol | 2.3.1.8 | - | -
Aldose reductase (acetol) | Acetol + H+ + NADPH → (S)-Propane-1,2-diol + NADP+ | cytosol | - | - | -
(S)-Malate:(acceptor) oxidoreductase | FAD + L-Malate → FADH2 + Oxaloacetate | cytosol | 1.1.5.4 | WP_083596427.1 | -
D-lactate dehydrogenase | D-Lactate + NAD+ ⇌ H+ + NADH + Pyruvate | cytosol | 1.1.1.28 | WP_073045264.1 | -
Pyruvate flavodoxin oxidoreductase | CoA + H+ + Pyruvate + Flavodoxin (oxidized) - obsolete → Acetyl-CoA + CO2 + Flavodoxin (reduced) - obsolete | cytosol | 1.2.7.-, 1.2.7.1 | WP_073045220.1 and WP_073048269.1 | -